Gut microbiome atlas model msp_1488: Nitrogen metabolism
Organism: unclassified Bacteroidales (metagenomic species pangenome msp_1488)
3 reactions.
The model file names no subsystems; reactions are grouped by the subsystem or pathway that their identifiers have in BiGG, VMH, KEGG or MetaCyc, so a group may be only a fragment of its pathway.

reaction | equation | compartment | EC | gene rule | PMID
rxn00388: Nitrile aminohydrolase | 2 H2O + R-CN <=> NH3 + Carboxylic acid | cytosol | 3.5.5.1, 3.5.5.2, 3.5.5.5, 3.5.5.7 | - | -
rxn00567: Ferrocytochrome-c:oxygen oxidoreductase | 2 H+ + Nitrite + Cytochrome c2+ => H2O + Cytochrome c3+ + NO | cytosol | 1.7.2.1 | - | -
rxn03978: ammonia:ferricytochrome-c oxidoreductase | 2 H2O + NH3 + 6 Cytochrome c3+ => 8 H+ + Nitrite + 6 Cytochrome c2+ | cytosol | 1.7.2.2 | - | -